Organism: Flexivirga aerilata. Proteins placed by automatic annotation (unreviewed entries).

Sub-pathway: (S)-dihydroorotate from bicarbonate
Step 1 of 3: carbamoyl-phosphate synthase (glutamine-hydrolyzing) (EC 6.3.5.5); glutaminase (EC 3.5.1.2). Genes: carA (HJ588_18515, A0A849AP25)
  hydrogencarbonate + L-glutamine + 2 ATP + H2O = carbamoyl phosphate + L-glutamate + 2 ADP + phosphate + 2 H(+) [RHEA:18633]
  L-glutamine + H2O = L-glutamate + NH4(+) [RHEA:15889]
Step 1 of 3: carbamoyl-phosphate synthase (glutamine-hydrolyzing) (EC 6.3.5.5); carbamoyl-phosphate synthase (ammonia) (EC 6.3.4.16). Genes: carB (HJ588_18510, A0A849ALI0)
  hydrogencarbonate + L-glutamine + 2 ATP + H2O = carbamoyl phosphate + L-glutamate + 2 ADP + phosphate + 2 H(+) [RHEA:18633]
  hydrogencarbonate + NH4(+) + 2 ATP = carbamoyl phosphate + 2 ADP + phosphate + 2 H(+) [RHEA:18029]
Step 2 of 3: aspartate carbamoyltransferase (EC 2.1.3.2). Genes: pyrB (HJ588_18525, A0A849APJ1)
  carbamoyl phosphate + L-aspartate = N-carbamoyl-L-aspartate + phosphate + H(+) [RHEA:20013]
Step 3 of 3: dihydroorotase (EC 3.5.2.3). Genes: pyrC (HJ588_18520, A0A849AN93)
  (S)-dihydroorotate + H2O = N-carbamoyl-L-aspartate + H(+) [RHEA:24296]

Sub-pathway: orotate from (S)-dihydroorotate (quinone route)
Step 1 of 1: dihydroorotate dehydrogenase (quinone) (EC 1.3.5.2). Genes: pyrD (HJ588_12605, A0A849AGY2)
  (S)-dihydroorotate + a quinone = orotate + a quinol [RHEA:30187]

Sub-pathway: UMP from orotate
Step 1 of 2: orotate phosphoribosyltransferase (EC 2.4.2.10). Genes: pyrE (HJ588_00105, A0A849AB02), pyrE (HJ588_05780, A0A849AFY9)
  orotidine 5'-phosphate + diphosphate = orotate + 5-phospho-alpha-D-ribose 1-diphosphate [RHEA:10380]
Step 2 of 2: orotidine-5'-phosphate decarboxylase (EC 4.1.1.23). Genes: pyrF (HJ588_18495, A0A849AX64)
  orotidine 5'-phosphate + H(+) = UMP + CO2 [RHEA:11596]

Not placed at a step:
Other members. Genes: HJ588_18500 (A0A849AM76)

Pathway: UMP biosynthesis via de novo pathway (pyrimidine metabolism) in Flexivirga aerilata.
